Cellular respiration > oxidative phosphorylation > cytochrome c oxidase complex > core components > component COX6b
Capsicum annuum, MapMan bin assignment (PLAZA 5.0)

Identifier: 2.4.5.1.7
Parent bin: Cellular respiration > oxidative phosphorylation > cytochrome c oxidase complex > core components

Genes assigned to this bin (7):
CAN.G103.5, CAN.G857.5, CAN.G167.3, CAN.G1190.32, CAN.G12.18, CAN.G299.2, CAN.G1064.2
